A KEGG organism pathway
Organism: Actinomyces timonensis (Prokaryotes > Bacteria > Actinomycetota > Actinomyces)
Genes are placed on KEGG's reference pathway by orthology. The organism may not use every step.
Only part of this genome's gene assignments is listed here.

Reactions:
L-Glutamate => L-Glutamyl-tRNA(Glu). tRNA(Glu) + L-Glutamate + ATP <=> L-Glutamyl-tRNA(Glu) + Diphosphate + AMP (R05578, EC 6.1.1.17). Catalysed by glutamyl-tRNA synthetase: gltX (ABXS69_07725).

This pathway is Porphyrin metabolism - Actinomyces timonensis.
KEGG pathway atin00860
Class: Metabolism > Metabolism of cofactors and vitamins
